GMP biosynthesis in Arcanobacterium buesumense

Class: Purine metabolism. Proteins placed by automatic annotation (unreviewed entries).

Sub-pathway: GMP from XMP (L-Gln route)
Step 1 of 1: GMP synthase (glutamine-hydrolyzing) (EC 6.3.5.2). Genes: guaA (HC352_06775, A0A6H2EME8)
  XMP + L-glutamine + ATP + H2O = GMP + L-glutamate + AMP + diphosphate + 2 H(+) [RHEA:11680]
